Pathway: Drug metabolism - other enzymes - Drosophila willistoni
KEGG pathway dwi00983
Organism: Drosophila willistoni (Eukaryotes > Animals > Insects > Diptera)
Genes are placed on KEGG's reference pathway by orthology. The organism may not use every step.
Class: Metabolism > Xenobiotics biodegradation and metabolism

[Reactions]
* Capecitabine (JAN/USP/INN) => 5'-Deoxy-5-fluorocytidine. Capecitabine + H2O <=> 5'-Deoxy-5-fluorocytidine + 1-Pentanol + CO2 (R08220, EC 3.1.1.1). Catalysed by carboxylesterase 1: 6645211.
* 5'-Deoxy-5-fluorocytidine => Doxifluridine (JP19/INN). 5'-Deoxy-5-fluorocytidine + H2O <=> 5'-Deoxy-5-fluorouridine + Ammonia (R08221, EC 3.5.4.5). Catalysed by cytidine deaminase: 6642205, 6642206.
* Fluorouracil (JP19/USP/INN) => 5,6-Dihydro-5-fluorouracil. 5-FU + NADPH + H+ <=> 5,6-Dihydro-5-fluorouracil + NADP+ (R08226, EC 1.3.1.2). Catalysed by dihydropyrimidine dehydrogenase (NADP+): 6644270, su(r) (6648584).
* 5,6-Dihydro-5-fluorouracil => alpha-Fluoro-beta-ureidopropionic acid. 5,6-Dihydro-5-fluorouracil + H2O <=> alpha-Fluoro-beta-ureidopropionic acid (R08227, EC 3.5.2.2). Catalysed by dihydropyrimidinase: CRMP (6649623).
* alpha-Fluoro-beta-ureidopropionic acid => alpha-Fluoro-beta-alanine. alpha-Fluoro-beta-ureidopropionic acid + H2O <=> alpha-Fluoro-beta-alanine + CO2 + Ammonia (R08228, EC 3.5.1.6). Catalysed by beta-ureidopropionase: 6648766.
* Fluorouracil (JP19/USP/INN) <=> 5-Fluorouridine. 5-FU + alpha-D-Ribose 1-phosphate <=> 5-Fluorouridine + Orthophosphate (R08229, EC 2.4.2.3). Catalysed by uridine phosphorylase: 6642201, 6647710, 6647711, 6648178.
* 5-Fluorouridine => 5-Fluorouridine monophosphate. 5-Fluorouridine + ATP <=> 5-Fluorouridine monophosphate + ADP (R08232, EC 2.7.1.48). Catalysed by uridine kinase: l(2)k01209 (6640302), Uck (6649442).
* 5-Fluorouridine monophosphate => 5-Fluorouridine diphosphate. ATP + 5-Fluorouridine monophosphate <=> ADP + 5-Fluorouridine diphosphate (R11891, EC 2.7.4.14). Catalysed by UMP-CMP kinase: Dak1 (6651186).
* 5-Fluorouridine diphosphate => 5-Fluorodeoxyuridine diphosphate. 5-Fluorodeoxyuridine diphosphate + Thioredoxin disulfide + H2O <=> 5-Fluorouridine diphosphate + Thioredoxin (R11893, EC 1.17.4.1). Catalysed by ribonucleoside-diphosphate reductase subunit M1: RnrL (6652768); ribonucleoside-diphosphate reductase subunit M2: RnrS (6643235).
* 5-Fluorodeoxyuridine diphosphate => 5-Fluorodeoxyuridine triphosphate. ATP + 5-Fluorodeoxyuridine diphosphate <=> ADP + 5-Fluorodeoxyuridine triphosphate (R11895, EC 2.7.4.6). Catalysed by nucleoside-diphosphate kinase: awd (6648171), 6650722, nmdyn-D7 (6651049), nmdyn-D6 (6652880).
* 5-Fluorodeoxyuridine triphosphate => 5-Fluorodeoxyuridine monophosphate. 5-Fluorodeoxyuridine triphosphate + H2O <=> 5-Fluorodeoxyuridine monophosphate + Diphosphate (R11896, EC 3.6.1.23). Catalysed by dUTP diphosphatase: dUTPase (6644936).
* 5-Fluorodeoxyuridine monophosphate => 5-Fluorodeoxyuridine diphosphate. ATP + 5-Fluorodeoxyuridine monophosphate <=> ADP + 5-Fluorodeoxyuridine diphosphate (R11892, EC 2.7.4.14). Catalysed by UMP-CMP kinase: Dak1.
* 5-Fluorouridine diphosphate => 5-Fluorouridine triphosphate. ATP + 5-Fluorouridine diphosphate <=> ADP + 5-Fluorouridine triphosphate (R11894, EC 2.7.4.6). Catalysed by nucleoside-diphosphate kinase: awd, 6650722, nmdyn-D7, nmdyn-D6.
* Fluorouracil (JP19/USP/INN) => 5-Fluorouridine monophosphate. 5-FU + 5-Phospho-alpha-D-ribose 1-diphosphate <=> 5-Fluorouridine monophosphate + Diphosphate (R08231, EC 2.4.2.10). Catalysed by uridine monophosphate synthetase: r-l (6651531).
* Mercaptopurine (INN) => 6-Thiourate. 6-Mercaptopurine + 2 H2O + 2 Oxygen <=> 6-Thiourate + 2 Hydrogen peroxide (R08235, EC 1.17.3.2). Catalysed by xanthine dehydrogenase/oxidase: AOX3 (6647368), AOX2 (6647369), AOX1 (6647370), ry (6648051).
* 6-Thioinosine-5'-monophosphate => 6-Thioxanthine 5'-monophosphate. 6-Thioinosine-5'-monophosphate + NAD+ + H2O <=> 6-Thioxanthine 5'-monophosphate + NADH + H+ (R08240, EC 1.1.1.205). Catalysed by IMP dehydrogenase: ras (6638048).
* 6-Thioxanthine 5'-monophosphate => 6-Thioguanosine monophosphate. 6-Thioxanthine 5'-monophosphate + ATP + L-Glutamine + H2O <=> 6-Thioguanosine monophosphate + AMP + Diphosphate + L-Glutamate (R08244, EC 6.3.5.2). Catalysed by GMP synthase (glutamine-hydrolysing): bur (6646613).
* 6-Mercaptopurine ribonucleoside triphosphate => 6-Thioinosine-5'-monophosphate. 6-Mercaptopurine ribonucleoside triphosphate + H2O <=> 6-Thioinosine-5'-monophosphate + Diphosphate (R08243, EC 3.6.1.66). Catalysed by XTP/dITP diphosphohydrolase: 6644302.
* N-Acetylisoniazid => Isonicotinic acid + Acetylhydrazine. N-Acetylisoniazid + H2O <=> Acetylhydrazine + Isonicotinic acid (R08249, EC 3.1.1.1). Catalysed by carboxylesterase 1: 6645211.
* Hepatotoxins => R-S-Glutathione. Hepatotoxins + Glutathione <=> R-S-Glutathione (R11905, EC 2.5.1.18). Catalysed by glutathione S-transferase: 124460234, GstE12 (6639979), 6640732, 6640733, GstT3 (6641436), 6644690, GstO1 (6645942), GstO2 (6645944), GstO3 (6645946), GstE14 (6646185), 6646973, 6646974, 6646975, 6647121, 6647123, 6647125, 6647126, 6647127, 6647128, GstD11 (6647371), Mgstl (6648425), GstT4 (6649230), gfzf (6650316), 6651693, GstE9 (6652242), 6652292, 6652293, 6652294, 6652295, 6652296, 6652297, GstE3 (6652298), 6652299, 6652300, 6652301, GstE10 (6652303), GstE11 (6652490).
* Isoniazid (JP19/USP/INN) => Hydrazine + Isonicotinic acid. Isoniazid + H2O <=> Isonicotinic acid + Hydrazine (R08251, EC 3.1.1.1). Catalysed by carboxylesterase 1: 6645211.
* Irinotecan (INN) => SN-38. Irinotecan + H2O <=> SN-38 + 1,4'-Bipiperidine-1'-carboxylic acid (R08255, EC 3.1.1.1). Catalysed by carboxylesterase 1: 6645211.
* SN-38 => SN38 glucuronide. SN-38 + UDP-glucuronate <=> SN38 glucuronide + UDP (R08259, EC 2.4.1.17). Catalysed by glucuronosyltransferase: 26529909, 26530106, Ugt317A1 (6639940), Ugt49B1 (6641009), Ugt49C1 (6641059), Ugt301D1 (6642046), 6642310, Ugt36A1 (6642442), 6642485, 6642486, 6642669, 6642670, 6642671, 6642672, 6642673, 6642674, Ugt36E1 (6642676), Ugt36D1 (6642677), 6642679, Ugt37C2 (6643525), Ugt37E1 (6643526), Ugt37D1 (6643527), 6643709, Ugt307A1 (6644299), 6644363, Ugt316A1 (6645617), Ugt305A1 (6645985), Ugt303A1 (6650080), 6650082, 6650083, 6650084, Ugt35C1 (6651056), Ugt302K1 (6651058), Ugt35A1 (6651063).
* SN38 glucuronide => SN-38. SN38 glucuronide + H2O <=> SN-38 + D-Glucuronate (R08260, EC 3.2.1.31). Catalysed by beta-glucuronidase: 6646160, 6646161, 6646202.
* NPC => SN-38. NPC + H2O <=> SN-38 + 4-Amino-1-piperidinecarboxylic acid (R08258, EC 3.1.1.1). Catalysed by carboxylesterase 1: 6645211.
